Organism: Celeribacter indicus. Proteins placed by automatic annotation (unreviewed entries).

Member: acyl phosphate:glycerol-3-phosphate acyltransferase (EC 2.3.1.275). Genes: plsY (P73_4283, A0A0B5DZV9)
  an acyl phosphate + sn-glycerol 3-phosphate = a 1-acyl-sn-glycero-3-phosphate + phosphate [RHEA:34075]
Member: phosphate acyltransferase (EC 2.3.1.274). Genes: plsX (P73_2678, A0A0B5DVF4)
  a fatty acyl-[ACP] + phosphate = an acyl phosphate + holo-[ACP] [RHEA:42292]

Pathway: phospholipid metabolism (lipid metabolism) in Celeribacter indicus.
